A KEGG organism pathway
Organism: Mus musculus (house mouse) (Eukaryotes > Animals > Mammals > Rodents)

Reaction sequence 1
1) Dolichyl phosphate D-mannose + [Protein]-L-serine => (Man)1 (Ser/Thr)1. Dolichyl phosphate D-mannose + [Protein]-L-serine <=> Dolichyl phosphate + G13027 (R07620, EC 2.4.1.109). Catalysed by dolichyl-phosphate-mannose-protein mannosyltransferase: Pomt2 (217734), Pomt1 (99011).
2) (Man)1 (Ser/Thr)1 => (GlcNAc)1 (Man)1 (Ser/Thr)1. UDP-N-acetyl-D-glucosamine + G13027 <=> UDP + G13087 (R11407, EC 2.4.1.312). Catalysed by protein O-mannose beta-1,4-N-acetylglucosaminyltransferase: Pomgnt2 (215494).
3) (GlcNAc)1 (Man)1 (Ser/Thr)1 => O-mannose core M3. G13087 + UDP-N-acetyl-D-galactosamine <=> O-mannose core M3 + UDP (R12292, EC 2.4.1.313). Catalysed by beta-1,3-N-acetylgalactosaminyltransferase 2: B3galnt2 (97884).
4) O-mannose core M3 => Phospho-core M3. O-mannose core M3 + ATP <=> Phospho-core M3 + ADP (R12293, EC 2.7.1.183). Catalysed by glycoprotein-mannosyl O6-kinase: Pomk (74653).
5) New starting compound: CTP + D-Ribitol 5-phosphate => CDP-ribitol. CTP + D-Ribitol 5-phosphate <=> Diphosphate + CDP-ribitol (R02921, EC 2.7.7.40). Catalysed by D-ribitol-5-phosphate cytidylyltransferase: Crppa (75847).
6) CDP-ribitol + Phospho-core M3 => (GalNAc)1 (GlcNAc)1 (Man)1 (Rib-ol)1 (P)2 (Ser/Thr)1. Phospho-core M3 + CDP-ribitol <=> G13093 + CMP (R12294, EC 2.7.8.-). Catalysed by fukutin: Fktn (246179).
7) (GalNAc)1 (GlcNAc)1 (Man)1 (Rib-ol)1 (P)2 (Ser/Thr)1 => (GalNAc)1 (GlcNAc)1 (Man)1 (Rib-ol)2 (P)3 (Ser/Thr)1. G13093 + CDP-ribitol <=> G13094 + CMP (R12295, EC 2.7.8.-). Catalysed by fukutin-related protein: Fkrp (243853).
8) (GalNAc)1 (GlcNAc)1 (Man)1 (Rib-ol)2 (P)3 (Ser/Thr)1 => (GalNAc)1 (GlcNAc)1 (Man)1 (Rib-ol)2 (Xyl)1 (P)3 (Ser/Thr)1. UDP-D-xylose + G13094 <=> UDP + G13095 (R12244, EC 2.4.2.61). Catalysed by alpha-dystroglycan beta1,4-xylosyltransferase: Rxylt1 (216395).
9) (GalNAc)1 (GlcNAc)1 (Man)1 (Rib-ol)2 (Xyl)1 (P)3 (Ser/Thr)1 => (GalNAc)1 (GlcA)1 (GlcNAc)1 (Man)1 (Rib-ol)2 (Xyl)1 (P)3 (Ser/Thr)1. G13095 + UDP-D-glucuronate <=> G13096 + UDP (R12296, EC 2.4.1.-). Catalysed by beta-1,4-glucuronyltransferase 1: B4gat1 (108902).
10) (GalNAc)1 (GlcA)1 (GlcNAc)1 (Man)1 (Rib-ol)2 (Xyl)1 (P)3 (Ser/Thr)1 => (GalNAc)1 (GlcA)1 (GlcNAc)1 (Man)1 (Rib-ol)2 (Xyl)2 (P)3 (Ser/Thr)1. G13096 + UDP-D-xylose <=> G13097 + UDP (R12297, EC 2.4.2.-). Catalysed by glycosyltransferase-like protein LARGE: Large1 (16795), Large2 (228366).
11) (GalNAc)1 (GlcA)1 (GlcNAc)1 (Man)1 (Rib-ol)2 (Xyl)2 (P)3 (Ser/Thr)1 => (GalNAc)1 (GlcA)2 (GlcNAc)1 (Man)1 (Rib-ol)2 (Xyl)2 (P)3 (Ser/Thr)1. G13097 + UDP-D-glucuronate <=> G13098 + UDP (R12298, EC 2.4.1.-). Catalysed by glycosyltransferase-like protein LARGE: Large1, Large2.

Further reactions
(Man)1 (Ser/Thr)1 => (GlcNAc)1 (Man)1 (Ser/Thr)1. UDP-N-acetyl-D-glucosamine + G13027 <=> UDP + G13026 (R07619, EC 2.4.1.-). Catalysed by beta-1,2-N-acetylglucosaminyltransferase: Pomgnt1 (68273).
(GlcNAc)1 (Man)1 (Ser/Thr)1 => (GlcNAc)2 (Man)1 (Ser/Thr)1. UDP-N-acetyl-D-glucosamine + G13026 <=> UDP + G13028 (R07621, EC 2.4.1.-). Catalysed by mannosyl alpha-1,6-glycoprotein beta-1,6-N-acetyl-glucosaminyltransferase, isozyme B: Mgat5b (268510).

Other genes on the map
Fut4 (14345): alpha-(1,3)-fucosyltransferase 4 [K07632; EC 2.4.1.-]
Fut9 (14348): 4-galactosyl-N-acetylglucosaminide 3-alpha-L-fucosyltransferase 9 [K03663; EC 2.4.1.152]
B4galt1 (14595): beta-1,4-galactosyltransferase 1 isoform 1 [K07966; EC 2.4.1.22, 2.4.1.90, 2.4.1.38, 2.4.1.-]
St3gal3 (20441): CMP-N-acetylneuraminate-beta-1,4-galactoside alpha-2,3-sialyltransferase isoform a [K00781; EC 2.4.3.6]
B3gat2 (280645): galactosylgalactosylxylosylprotein 3-beta-glucuronosyltransferase 2 precursor [K10157; EC 2.4.1.135]
B4galt2 (53418): beta-1,4-galactosyltransferase 2 isoform 1 [K07967; EC 2.4.1.22, 2.4.1.90, 2.4.1.38, 2.4.1.-]
B4galt3 (57370): beta-1,4-galactosyltransferase 3 [K07968; EC 2.4.1.90, 2.4.1.38, 2.4.1.-]
B3gat1 (76898): galactosylgalactosylxylosylprotein 3-beta-glucuronosyltransferase 1 isoform 2 [K00735; EC 2.4.1.135]
Chst10 (98388): carbohydrate sulfotransferase 10 precursor [K09674; EC 2.8.2.-]

This pathway is Mannose type O-glycan biosynthesis - Mus musculus (house mouse).
KEGG pathway mmu00515
Class: Metabolism > Glycan biosynthesis and metabolism

Biosynthesis of mammalian O-mannosyl glycans is initiated by the transfer of mannose from mannose-P-Dol to serine or threonine residue, followed by extensions with N-acetylglucosamine (GlcNAc) and galactose (Gal) to generate core M1, M2 and M3 glycans. Core M1 and M2 glycans can then be further attached by fucose residues, sialic acid terminals and sulfatded glucuroinc acid terminals. Core M3 glycan is involved in the synthesis of alpha-dystroglycan, a heavily glycosylated protein found in muscle and brain tissues. Core M3 glycan contains a tandem repeat of ribitol 5-phosphate (Rbo5P) and -alpha3-GlcA-beta3-Xyl- repeating structures. Defects of genes encoding core glycans and modified core M3 glycans are associated with various congenital diseases, such as muscular dystrophies caused by reduced O-mannosylation of alpha-dystroglycan in skeletal muscles.

Modules complete in this genome
O-glycan biosynthesis, mannose type (core M3) (M00872)
